# Amino acid metabolism > biosynthesis > aspartate family > aspartate-derived amino acids > isoleucine

Organism: Hordeum vulgare
Source: MapMan bin assignment (PLAZA 5.0)

Amino acid metabolism > biosynthesis > aspartate family > aspartate-derived amino acids > isoleucine > threonine reactive imine intermediate deaminase (RidA) (1):
- Horvu_MOREX_2H01G310500

Amino acid metabolism > biosynthesis > aspartate family > aspartate-derived amino acids > isoleucine > methionine gamma-lyase (1):
Horvu_MOREX_1H01G302200

Amino acid metabolism > biosynthesis > aspartate family > aspartate-derived amino acids > isoleucine > acetolactate synthase complex (3):
Horvu_MOREX_4H01G094900 Horvu_MOREX_6H01G329200 Horvu_MOREX_6H01G444500

Amino acid metabolism > biosynthesis > aspartate family > aspartate-derived amino acids > isoleucine > ketol-acid reductoisomerase (1):
Horvu_MOREX_1H01G585200

Amino acid metabolism > biosynthesis > aspartate family > aspartate-derived amino acids > isoleucine > dihydroxy-acid dehydratase (1):
- Horvu_MOREX_7H01G359500

Amino acid metabolism > biosynthesis > aspartate family > aspartate-derived amino acids > isoleucine > valine/leucine/isoleucine aminotransferase (5):
Horvu_MOREX_4H01G370600 Horvu_MOREX_4H01G522600 Horvu_MOREX_2H01G588000 Horvu_MOREX_1H01G011500 Horvu_MOREX_1H01G339400

Identifier: 4.1.2.2.8
Parent bin: Amino acid metabolism > biosynthesis > aspartate family > aspartate-derived amino acids
Child terms with annotated genes: Amino acid metabolism > biosynthesis > aspartate family > aspartate-derived amino acids > isoleucine > threonine reactive imine intermediate deaminase (RidA) (1); Amino acid metabolism > biosynthesis > aspartate family > aspartate-derived amino acids > isoleucine > methionine gamma-lyase (1); Amino acid metabolism > biosynthesis > aspartate family > aspartate-derived amino acids > isoleucine > acetolactate synthase complex (3); Amino acid metabolism > biosynthesis > aspartate family > aspartate-derived amino acids > isoleucine > ketol-acid reductoisomerase (1); Amino acid metabolism > biosynthesis > aspartate family > aspartate-derived amino acids > isoleucine > dihydroxy-acid dehydratase (1); Amino acid metabolism > biosynthesis > aspartate family > aspartate-derived amino acids > isoleucine > valine/leucine/isoleucine aminotransferase (5)
